# RNA processing > RNA surveillance > exosome complex > associated co-factor activities > Nuclear Exosome Targeting (NEXT) activation complex > RNA helicase component MTR4/HEN2

Organism: Triticum turgidum
Source: MapMan bin assignment (PLAZA 5.0)

Genes assigned to this bin (6):
TRITD2Av1G045730, TRITD4Av1G261260, TRITD2Bv1G059380, TRITD4Bv1G033830, TRITD7Av1G001360, TRITD4Av1G170700

Identifier: 16.4.1.2.3.1
Parent bin: RNA processing > RNA surveillance > exosome complex > associated co-factor activities > Nuclear Exosome Targeting (NEXT) activation complex
